L-lysine degradation via saccharopine pathway in Halobacillus aidingensis

Class: Amino-acid degradation. Proteins placed by automatic annotation (unreviewed entries).

Sub-pathway: glutaryl-CoA from L-lysine
Step 6 of 6: dihydrolipoyllysine-residue succinyltransferase (EC 2.3.1.61). Genes: SAMN05421677_13232 (A0A1H0VAA3)
  N(6)-[(R)-dihydrolipoyl]-L-lysyl-[protein] + succinyl-CoA = N(6)-[(R)-S(8)-succinyldihydrolipoyl]-L-lysyl-[protein] + CoA [RHEA:15213]
